Pathway: Phosphotransferase system (PTS) - Fibrobacter succinogenes
KEGG pathway fsu02060
Organism: Fibrobacter succinogenes (Prokaryotes > Bacteria > Fibrobacterota > Fibrobacter)
The steps and any description are KEGG's general ones. This genome's genes are matched to them by orthology.
Class: Environmental Information Processing > Membrane transport

The phosphoenolpyruvate (PEP)-dependent phosphotransferase system (PTS) is a major mechanism used by bacteria for uptake of carbohydrates, particularly hexoses, hexitols, and disaccharides, where the source of energy is from PEP. The PTS consists of two general components, enzyme I (EI) and histidine phosphocarrier protein (HPr), and of membrane-bound sugar specific permeases (enzymes II). Each enzyme II (EII) complex consists of one or two hydrophobic integral membrane domains (domains C and D) and two hydrophilic domains (domains A and B). EII complexes may exist as distinct proteins or as a single multidomain protein. The PTS catalyzes the uptake of carbohydrates and their conversion into their respective phosphoesters during transport. There are four successive phosphoryl transfers in the PTS. Initial autophosphorylation of EI, using PEP as a substrate, is followed by transfer of the phosphoryl group from EI to HPr. EIIA catalyzes the self-phosphoryl transfer from HPr after which the phosphoryl group is transferred to histidine or cysteine residues of EIIB. The sugar is transported through the membrane-bound EIIC and is phosphorylated by the appropriate sugar-specific EIIB.

Interactions and regulation (reference wiring, genes placed by orthology):
- Fisuc_1001 [ptsI] activates Fisuc_1002 [ptsH] by phosphorylation.
- Fisuc_1887 [fruK] is linked to beta-D-Fructose 1,6-bisphosphate (relation type not given).
- Nitrogen is linked to Fisuc_2844 [ptsN] (relation type not given).

Genes:
- Fisuc_1001: phosphoenolpyruvate-protein phosphotransferase [K08483; EC 2.7.3.9]
- Fisuc_1002: Phosphotransferase system, phosphocarrier protein HPr [K02784]
- Fisuc_1887: PfkB domain protein [K00882; EC 2.7.1.56]
- Fisuc_2844: putative PTS IIA-like nitrogen-regulatory protein PtsN [K02806; EC 2.7.1.-]
